Organism: Streptomyces malaysiensis. Proteins placed by automatic annotation (unreviewed entries).

Sub-pathway: 7,8-diaminononanoate from 8-amino-7-oxononanoate (SAM route)
Step 1 of 1: adenosylmethionine--8-amino-7-oxononanoate transaminase (EC 2.6.1.62). Genes: bioA (SMF913_26826, A0A2J7YTL3)
  (8S)-8-amino-7-oxononanoate + S-adenosyl-L-methionine = S-adenosyl-4-methylsulfanyl-2-oxobutanoate + (7R,8S)-7,8-diammoniononanoate [RHEA:16861]

Sub-pathway: biotin from 7,8-diaminononanoate
Step 1 of 2: dethiobiotin synthase (EC 6.3.3.3). Genes: bioD (SMF913_26827, A0A291T1T0)
  (7R,8S)-7,8-diammoniononanoate + CO2 + ATP = (4R,5S)-dethiobiotin + ADP + phosphate + 3 H(+) [RHEA:15805]
Step 2 of 2: biotin synthase (EC 2.8.1.6). Genes: bioB (SMF913_26825, A0A2J7YTK6)
  (4R,5S)-dethiobiotin + (sulfur carrier)-SH + 2 reduced [2Fe-2S]-[ferredoxin] + 2 S-adenosyl-L-methionine = (sulfur carrier)-H + biotin + 2 5'-deoxyadenosine + 2 L-methionine + 2 oxidized [2Fe-2S]-[ferredoxin] [RHEA:22060]

Pathway: biotin biosynthesis (cofactor biosynthesis) in Streptomyces malaysiensis.
